Organism: Mus musculus (translated from human by orthology)

Regulation collected from pathway and interaction resources:
1. Tcap (Telethonin) activates [this gene product] [BioGRID, DIP, HINT, HPRD, IntAct, Lit-BM-17, SIGNOR, SPIKE; PMID 9804419, 9817758, 16407954, 19622741, 11846417, 12446666, 15582318, 15802564, 16713295, 16962094, 9645487, 23414517, 32937135, 16713569]
2. Prkg1 (cGMP-dependent protein kinase 1) activates [this gene product] [Kinexus, PhosphoSite, Sparser, Wang, iPTMnet; PMID 17564427, 20149875, 23764881, 25637629, 29760016, 33055420]
3. Mapk1 (Mitogen-activated protein kinase 1) activates [this gene product] [REACH, SIGNOR; PMID 26973524, 26682816]
4. Prkca activates [this gene product] [PhosphoSite, REACH, SIGNOR, iPTMnet; PMID 19679839, 33295687]
5. Atm (Serine-protein kinase ATM) acts on [this gene product] [SPIKE; PMID 17525332]
6. Prkaca (cAMP-dependent protein kinase catalytic subunit alpha) acts on [this gene product] [PhosphoSite, iPTMnet; PMID 19023132]
7. Signalling regulators without a cited paper, each activates [this gene product]: Afm [Wang]
8. Ar (Androgen receptor) regulates transcription of [this gene product] [HTRIdb; PMID 20610535]
9. Foxp3 (Forkhead box protein P3) regulates transcription of [this gene product] [HTRIdb; PMID 20554955]
10. Phosphorylation at Ser3991 by Prkaca [PhosphoSite]; Prkg1 [PhosphoSite]
11. Phosphorylation at Ser3993 by Prkaca [PhosphoSite]
12. Phosphorylation at Ser4010 by Prkaca [PhosphoSite]; Prkg1 [PhosphoSite]
13. Phosphorylation at Thr4046 by Prkaca [PhosphoSite]
14. Phosphorylation at Ser4065 by Prkaca [PhosphoSite]
15. Phosphorylation at Ser4080 by Prkg1 [PhosphoSite, Sparser; PMID 33055420]
16. Phosphorylation at Ser4373 by Prkg1 [KEA; PMID 17564427]
17. Phosphorylation at Ser12742 by Prkca [PhosphoSite, REACH; PMID 33295687]; Prkg1 [PhosphoSite]
18. Phosphorylation at Ser12884 by Prkca [PhosphoSite, REACH; PMID 33295687]
19. Binding partners, no direction known: Fhl1 [HINT, Lit-BM-17; PMID 22778266, 23414517]; Flna [HPRD, SPIKE; PMID 16902413]; Obsl1 [DIP, HINT, IntAct, Lit-BM-17; PMID 20133654, 20489725]; [this gene product] [DIP, HINT, IntAct, Lit-BM-17; PMID 16407954, 16962974, 15802564, 16713295, 17215480, 17574571, 19282960, 20133654, 24850911, 25490259, 27683155, 30866118, 31484291, 31856237, 33836065, 34402565, 37258982, 37549721, 37914935, 38052212, 9804419, 23414517]

Target: Ttn
Identifier: A2ASS6
Protein name: Titin